Organism: Planotetraspora silvatica. Proteins placed by automatic annotation (unreviewed entries).

Member: phosphatidylglycerol--prolipoprotein diacylglyceryl transferase (EC 2.5.1.145). Genes: lgt (Psi02_01330, A0A8J3UK18), lgt2 (Psi02_20540, A0A8J3UW56)
  L-cysteinyl-[prolipoprotein] + a 1,2-diacyl-sn-glycero-3-phospho-(1'-sn-glycerol) = an S-1,2-diacyl-sn-glyceryl-L-cysteinyl-[prolipoprotein] + sn-glycerol 1-phosphate + H(+) [RHEA:56712]

Pathway: lipoprotein biosynthesis (diacylglyceryl transfer) (protein modification) in Planotetraspora silvatica.
